Pathway: Oxidative phosphorylation - Bacillus nitratireducens
KEGG pathway bnt00190
Organism: Bacillus nitratireducens (Prokaryotes > Bacteria > Bacilli > Bacillus)
Genes are placed on KEGG's reference pathway by orthology. The organism may not use every step.
Class: Metabolism > Energy metabolism

## Reactions
* Succinate + Quinone => Fumarate + Hydroquinone. Quinone + Succinate <=> Hydroquinone + Fumarate (R02164, EC 1.3.5.1). Catalysed by succinate dehydrogenase flavoprotein subunit: sdhA (GSN03_21455); succinate dehydrogenase iron-sulfur subunit: sdhB (GSN03_21450); succinate dehydrogenase cytochrome b subunit: sdhC (GSN03_21460).
* Ubiquinone + NADH + H+ => Ubiquinol + NAD+. Ubiquinone + NADH + H+ + 4 H+ <=> Ubiquinol + NAD+ + 4 H+ (R11945, EC 7.1.1.2). Catalysed by NADH-quinone oxidoreductase subunit A: nuoA (GSN03_25400); NADH-quinone oxidoreductase subunit B: nuoB (GSN03_25395); NADH-quinone oxidoreductase subunit C: GSN03_25390; NADH-quinone oxidoreductase subunit D: nuoD (GSN03_25385); NADH-quinone oxidoreductase subunit H: nuoH (GSN03_25380); NADH-quinone oxidoreductase subunit I: nuoI (GSN03_25375); NADH-quinone oxidoreductase subunit J: GSN03_25370; NADH-quinone oxidoreductase subunit K: nuoK (GSN03_25365); NADH-quinone oxidoreductase subunit L: nuoL (GSN03_25360); NADH-quinone oxidoreductase subunit M: GSN03_25355; NADH-quinone oxidoreductase subunit N: nuoN (GSN03_25350).

## Other genes on the map
* GSN03_23535: FAD-dependent oxidoreductase [K03885; EC 1.6.5.9]
* GSN03_24220: FAD-dependent oxidoreductase [K03885; EC 1.6.5.9]
* qcrA (GSN03_07715): menaquinol-cytochrome c reductase iron-sulfur subunit [K03886; EC 7.1.1.8]
* qcrB (GSN03_07720): menaquinol-cytochrome c reductase cytochrome b subunit [K03887; EC 7.1.1.8]
* qcrC (GSN03_07725): menaquinol-cytochrome c reductase cytochrome b/c subunit [K03888; EC 7.1.1.8]
* ctaB (GSN03_18655): protoheme IX farnesyltransferase [K02257; EC 2.5.1.141]
* ctaF (GSN03_18635): cytochrome c oxidase subunit IVB [K02277; EC 7.1.1.9]
* ctaE (GSN03_18640): cytochrome c oxidase subunit III [K02276; EC 7.1.1.9]
* ctaD (GSN03_18645): cytochrome c oxidase subunit I [K02274; EC 7.1.1.9]
* coxB (GSN03_18650): cytochrome c oxidase subunit II [K02275; EC 7.1.1.9]
* ctaA (GSN03_18660): heme A synthase [K02259; EC 1.17.99.9]
* qoxD (GSN03_03815): cytochrome aa3 quinol oxidase subunit IV [K02829; EC 7.1.1.5]
* qoxC (GSN03_03820): cytochrome aa3 quinol oxidase subunit III [K02828; EC 7.1.1.5]
* qoxB (GSN03_03825): cytochrome aa3 quinol oxidase subunit I [K02827; EC 7.1.1.5]
* GSN03_03830: cytochrome aa3 quinol oxidase subunit II [K02826; EC 7.1.1.5]
* cydA (GSN03_09495): cytochrome ubiquinol oxidase subunit I [K00425; EC 7.1.1.7]
* cydA (GSN03_22870): cytochrome ubiquinol oxidase subunit I [K00425; EC 7.1.1.7]
* cydA (GSN03_24825): cytochrome ubiquinol oxidase subunit I [K00425; EC 7.1.1.7]
* cydB (GSN03_09500): cytochrome d ubiquinol oxidase subunit II [K00426; EC 7.1.1.7]
* GSN03_18830: cytochrome C oxidase assembly protein [K00426; EC 7.1.1.7]
* cydB (GSN03_22875): cytochrome d ubiquinol oxidase subunit II [K00426; EC 7.1.1.7]
* GSN03_24830: hypothetical protein [K00426; EC 7.1.1.7]
* GSN03_25435: F0F1 ATP synthase subunit alpha [K02111; EC 7.1.2.2, 7.2.2.1]
* atpD (GSN03_25425): F0F1 ATP synthase subunit beta [K02112; EC 7.1.2.2, 7.2.2.1]
* atpG (GSN03_25430): F0F1 ATP synthase subunit gamma [K02115]
* atpH (GSN03_25440): F0F1 ATP synthase subunit delta [K02113]
* atpC (GSN03_25420): F0F1 ATP synthase subunit epsilon [K02114]
* atpB (GSN03_25455): F0F1 ATP synthase subunit A [K02108]
* atpF (GSN03_25445): F0F1 ATP synthase subunit B [K02109]
* atpE (GSN03_25450): F0F1 ATP synthase subunit C [K02110]
* ppaC (GSN03_13625): manganese-dependent inorganic pyrophosphatase [K15986; EC 3.6.1.1]
* ppaX (GSN03_24525): pyrophosphatase PpaX [K06019; EC 3.6.1.1]
* GSN03_18905: polyphosphate kinase [K00937; EC 2.7.4.1]

## Modules complete in this genome
* Cytochrome bc1 complex respiratory unit (M00151)
* Cytochrome c oxidase, prokaryotes (M00155)
* Cytochrome aa3-600 menaquinol oxidase (M00416)
* F-type ATPase, prokaryotes and chloroplasts (M00157)
